Cell cycle organisation > mitosis and meiosis > sister chromatid separation > spindle assembly checkpoint machinery > mitotic checkpoint kinase (MPS1)
Spirodela polyrhiza, MapMan bin assignment (PLAZA 5.0)

Identifier: 13.3.4.5.6
Parent bin: Cell cycle organisation > mitosis and meiosis > sister chromatid separation > spindle assembly checkpoint machinery

Genes assigned to this bin (1):
- Spipo15G0025500
